N-acetylmuramate degradation in Mesorhizobium kowhaii

Class: Amino-sugar metabolism. Proteins placed by automatic annotation (unreviewed entries).

Member: N-acetylmuramic acid 6-phosphate etherase (EC 4.2.1.126). Genes: murQ (B5V02_26145, A0A2W7BY48)
  N-acetyl-D-muramate 6-phosphate + H2O = N-acetyl-D-glucosamine 6-phosphate + (R)-lactate [RHEA:26410]
